Acetyl-CoA biosynthesis in Geomonas terrae

Class: Metabolic intermediate biosynthesis. Proteins placed by automatic annotation (unreviewed entries).

Sub-pathway: acetyl-CoA from acetate
Step 1 of 2: acetate kinase (EC 2.7.2.1). Genes: ackA (E4633_07725, A0A4S1CFT1), ackA (E4633_02175, A0A4S1CKM7)
  acetate + ATP = acetyl phosphate + ADP [RHEA:11352]
